Polypeptide chain elongation in Actinokineospora terrae

Class: Protein biosynthesis. Proteins placed by automatic annotation (unreviewed entries).

Other members. Genes: efp (SAMN04487818_10444, A0A1H9Q177)
